# Aminobenzoate degradation - Bradyrhizobium commune
KEGG pathway bcou00627
Organism: Bradyrhizobium commune (Prokaryotes > Bacteria > Alphaproteobacteria > Bradyrhizobium)
Genes are placed on KEGG's reference pathway by orthology. The organism may not use every step.
Class: Metabolism > Xenobiotics biodegradation and metabolism

Reactions:
- Anthranilate => Anthraniloyl-CoA. ATP + Anthranilate + CoA <=> AMP + Diphosphate + Anthraniloyl-CoA (R00982, EC 6.2.1.32). Catalysed by 2-aminobenzoate-CoA ligase: IC761_11365.
- Anthraniloyl-CoA => 2-Amino-5-oxocyclohex-1-enecarbonyl-CoA. Anthraniloyl-CoA + Oxygen + 2 NADH + 2 H+ <=> 2-Amino-5-oxocyclohex-1-enecarbonyl-CoA + H2O + 2 NAD+ (R03998, EC 1.14.13.40). Catalysed by anthraniloyl-CoA monooxygenase: IC761_11340.
- Anthraniloyl-CoA => 2-Amino-5-oxocyclohex-1-enecarbonyl-CoA. Anthraniloyl-CoA + Oxygen + 2 NADPH + 2 H+ <=> 2-Amino-5-oxocyclohex-1-enecarbonyl-CoA + H2O + 2 NADP+ (R03999, EC 1.14.13.40). Catalysed by anthraniloyl-CoA monooxygenase: IC761_11340.
- Benzoyl phosphate => Benzoate. Benzoyl phosphate + H2O <=> Benzoate + Orthophosphate (R01421, EC 3.6.1.7). Catalysed by acylphosphatase: IC761_15060.
- 4-Hydroxybenzoate => 4-Hydroxybenzoyl-CoA. ATP + 4-Hydroxybenzoate + CoA <=> AMP + Diphosphate + 4-Hydroxybenzoyl-CoA (R01300, EC 6.2.1.27). Catalysed by 4-hydroxybenzoate-CoA ligase: IC761_34625.
- Benzoate => Benzoyl-CoA. ATP + Benzoate + CoA <=> AMP + Diphosphate + Benzoyl-CoA (R01422, EC 6.2.1.25). Catalysed by 4-hydroxybenzoate-CoA ligase: IC761_34625; benzoate-CoA ligase: IC761_15165.
- Vanillate => 3,4-Dihydroxybenzoate. Vanillate + Oxygen + NADH + H+ <=> 3,4-Dihydroxybenzoate + NAD+ + H2O + Formaldehyde (R05274, EC 1.14.13.82). Catalysed by vanillate monooxygenase: IC761_27405; vanillate monooxygenase ferredoxin subunit: IC761_27395, IC761_03195.
- (S)-Mandelate <=> (R)-Mandelate (R03791, EC 5.1.2.2). Catalysed by mandelate racemase: IC761_32365.
- 4-Hydroxyphenylglyoxylate => 4-Hydroxybenzaldehyde. 4-Hydroxyphenylglyoxylate <=> 4-Hydroxybenzaldehyde + CO2 (R02672, EC 4.1.1.7). Catalysed by benzoylformate decarboxylase: IC761_29030, IC761_30005, IC761_32200.
- Parathion => Paraoxon. Parathion + [Reduced NADPH---hemoprotein reductase] + Oxygen <=> Paraoxon + [Oxidized NADPH---hemoprotein reductase] + Sulfur + H2O (R05259, EC 1.14.14.1). Catalysed by cytochrome P450 / NADPH-cytochrome P450 reductase: IC761_24985.
- Hydroxylaminobenzene => 2-Aminophenol. 2-Aminophenol <=> Hydroxylaminobenzene (R05383, EC 5.4.4.1). Catalysed by (hydroxyamino)benzene mutase: IC761_18870.
- alpha-Oxo-benzeneacetic acid => Benzaldehyde. alpha-Oxo-benzeneacetic acid <=> Benzaldehyde + CO2 (R01764, EC 4.1.1.7). Catalysed by benzoylformate decarboxylase: IC761_29030, IC761_30005, IC761_32200.
- Phenol => Catechol. Phenol + Oxygen + NADPH + H+ <=> Catechol + NADP+ + H2O (R00815, EC 1.14.13.7). Catalysed by phenol 2-monooxygenase (NADPH): IC761_20115.
- Phenol => 4-Hydroxybenzoate. 4-Hydroxybenzoate <=> Phenol + CO2 (R01238, EC 4.1.1.61). Catalysed by flavin prenyltransferase: IC761_07175.
- Crotonoyl-CoA => (S)-3-Hydroxybutanoyl-CoA. (S)-3-Hydroxybutanoyl-CoA <=> Crotonoyl-CoA + H2O (R03026, EC 4.2.1.17). Catalysed by enoyl-CoA hydratase: IC761_24260.
- Thiobenzamide => Thiobenzamide S-oxide. Thiobenzamide + Oxygen + NADPH + H+ <=> Thiobenzamide S-oxide + NADP+ + H2O (R07836, EC 1.14.13.-). Catalysed by monooxygenase: IC761_11930.
- Thiobenzamide S-oxide => Thiobenzamide S,S-dioxide. Thiobenzamide S-oxide + NADPH + H+ + Oxygen <=> Thiobenzamide S,S-dioxide + NADP+ + H2O (R07837, EC 1.14.13.-). Catalysed by monooxygenase: IC761_11930.
- Benzonitrile => Benzoate. Benzonitrile + 2 H2O <=> Benzoate + Ammonia (R05591, EC 3.5.5.1). Catalysed by nitrilase: IC761_05495, IC761_15565.
- Benzonitrile => Benzamide. Benzonitrile + H2O <=> Benzamide (R05596, EC 4.2.1.84). Catalysed by nitrile hydratase subunit alpha: nthA (IC761_18360); nitrile hydratase subunit beta: nthB (IC761_18365).
- Benzamide => Benzoate. Benzamide + H2O <=> Benzoate + Ammonia (R05590, EC 3.5.1.4). Catalysed by amidase: IC761_29240, IC761_24820, IC761_33580, IC761_35150, IC761_02775, IC761_02975, IC761_08270, IC761_10800.
- 2-Pyrone-4,6-dicarboxylate => (1E)-4-Oxobut-1-ene-1,2,4-tricarboxylate. 2-Pyrone-4,6-dicarboxylate + H2O <=> (1E)-4-Oxobut-1-ene-1,2,4-tricarboxylate (R04277, EC 3.1.1.57). Catalysed by 2-pyrone-4,6-dicarboxylate lactonase: IC761_21855, IC761_21860.
- 3-Hydroxy-5-oxohexanoate => 3-Hydroxy-5-oxohexanoyl-CoA. 3-Hydroxy-5-oxohexanoate + Acetyl-CoA <=> 3-Hydroxy-5-oxohexanoyl-CoA + Acetate (R07832, EC 2.8.3.8). Catalysed by acetate CoA/acetoacetate CoA-transferase alpha subunit: IC761_10195; acetate CoA/acetoacetate CoA-transferase beta subunit: IC761_10190.
